A KEGG organism pathway
Organism: Clostridium bornimense (Prokaryotes > Bacteria > Clostridia > Clostridium)
Derived from the reference map by orthology, which does not show that the pathway is active here.

Interactions and regulation (reference wiring, genes placed by orthology)
* Key: -> activation, -| inhibition, => induced expression, =| repressed expression, --- binding, -+- dissociation, ..> indirect effect, -/- lost interaction, ... state change.
* Sulfate/Thiosulfate is linked to the complex of cysA + cysW + cysT (relation type not given)
* Orthophosphate is linked to the complex of pstB + CM240_1938 [pstA] + CM240_1939 [pstC] + CM240_1940 [pstS] (relation type not given)
* Lipopolysaccharide is linked to CM240_2399 [wzm] (relation type not given)
* Teichoic acid is linked to the complex of CM240_2055 [tagH] + CM240_2056 [tagG] (relation type not given)
* Alkanesulfonate is linked to the complex of CM240_2973 [ssuB] + CM240_2972 [ssuC] + CM240_2974 [ssuA] (relation type not given)
* Sodium cation is linked to the complex of natA + CM240_2697 [natB] (relation type not given)
* Spermidine/Putrescine is linked to the complex of potA + potB + CM240_1847 [potC] + potD (relation type not given)
* Molybdate is linked to the complex of CM240_3133 [modC] + modB + modA (relation type not given)
* L-Arginine/L-Lysine/L-Histidine is linked to the complex of CM240_1821 [artP] + CM240_1820 [artQ] + artM3 (relation type not given)
* Maltose/Maltodextrin is linked to msmX (relation type not given)
* Galactose oligosaccharide/Cyclomaltodextrin/Maltodextrin is linked to the complex of msmX + CM240_1995 [ganQ] + CM240_1996 [ganP] + CM240_1997 [cycB] (relation type not given)
* L-Valine/L-Leucine/L-Isoleucine is linked to the complex of braG + livG + CM240_0086 [livM] + CM240_0087 [livH] + CM240_0088 [livK] (relation type not given)
* Bacitracin is linked to the complex of bceA + CM240_2860 [braE] (relation type not given)
* Melibiose/Raffinose/Isomaltotriose is linked to msmX (relation type not given)
* Mannitol/D-Sorbitol is linked to msmX (relation type not given)
* D-Methionine is linked to the complex of metN1/metN3 + CM240_0308 [metI]/CM240_0734 [metI] + metQ/CM240_0306 [metQ] (relation type not given)
* Sucrose/Maltose/alpha,alpha-Trehalose is linked to msmX (relation type not given)
* Oligopeptide is linked to the complex of appF3 + oppD + oppC + oppB + oppA1/oppA3/oppA5 (relation type not given)
* Cellobiose is linked to msmX (relation type not given)
* alpha-1,5-L-Arabinobiose/alpha-1,5-L-Arabinotriose/alpha-1,5-L-Arabinotetraose is linked to msmX (relation type not given)
* Chitobiose is linked to msmX (relation type not given)
* D-Glucose/D-Mannose is linked to msmX (relation type not given)
* Adenosine/Inosine/Uridine is linked to the complex of CM240_0982 [bmpA]/CM240_0983 [bmpA] + CM240_0986 [nupC] + yufO + CM240_0985 [nupB] (relation type not given)
* Zinc cation is linked to the complex of CM240_0172 [znuC] + CM240_0171 [znuB] + CM240_0043 [znuA] (relation type not given)
* Cobalt ion is linked to the complex of cbiQ/CM240_0398 [cbiQ] + cbiM/CM240_0397 [cbiM]/CM240_1775 [cbiM] + CM240_0399 [cbiO]/CM240_3240 [cbiO] + CM240_3242 [cbiN] (relation type not given)
* Nickel is linked to the complex of cbiQ/CM240_0398 [cbiQ] + cbiM/CM240_0397 [cbiM]/CM240_1775 [cbiM] + CM240_0399 [cbiO]/CM240_3240 [cbiO] (relation type not given)
* Biotin is linked to CM240_2089 [bioY] (relation type not given)
* Biotin is linked to the complex of ecfT + ecfA2 + CM240_2089 [bioY] + ecfA1 (relation type not given)

Genes
* sbp (CM240_2787): Sulfate-binding protein [K23163]
* cysT (CM240_2788): putative sulfate transport system permease protein cysT [K02046]
* cysW (CM240_2789): Sulfate transport system permease protein CysW [K02047]
* cysA (CM240_2790): Sulfate/thiosulfate import ATP-binding protein CysA [K02045; EC 7.3.2.3]
* CM240_2974: nitrogenase cofactor biosynthesis protein NifB [K15553]
* CM240_2972: ABC transporter permease [K15554]
* CM240_2973: taurine-transporting AtPase [K15555; EC 7.6.2.14]
* modA (CM240_3131): molybdate ABC transporter, periplasmic molybdate-binding protein [K02020]
* modB (CM240_3132): molybdate ABC transporter, permease protein [K02018]
* CM240_3133: putrescine transport ATP-binding protein PotG [K02017; EC 7.3.2.5]
* potD (CM240_1846): ABC transporter spermidine/putrescine solute-binding protein [K11069]
* CM240_1847: spermidine/putrescine transport system permease protein PotC [K11070]
* potB (CM240_1848): ABC transporter spermidine/putrescine permease [K11071]
* potA (CM240_1849): Spermidine/putrescine import ATP-binding protein PotA [K11072; EC 7.6.2.11]
* msmX (CM240_1999): Maltodextrin import ATP-binding protein MsmX [K10112; EC 7.5.2.-]
* CM240_1997: hypothetical protein [K15770]
* CM240_1996: putative membrane protein [K15771]
* CM240_1995: putative membrane protein [K15772]
* CM240_0982: Bmp family lipoprotein [K07335]
* CM240_0983: basic membrane lipoprotein [K07335]
* CM240_0985: inner-membrane translocator [K23535]
* CM240_0986: inner-membrane translocator [K23536]
* yufO (CM240_0984): putative ABC transporter ATP-binding protein YufO [K23537]
* CM240_1940: phosphate-binding periplasmic protein [K02040]
* CM240_1939: hypothetical protein [K02037]
* CM240_1938: phosphate ABC transporter permease [K02038]
* pstB (CM240_1937): Phosphate import ATP-binding protein PstB [K02036; EC 7.3.2.1]
* CM240_1821: amino acid ABC transporter [K23059]
* CM240_1820: His/Glu/Gln/Arg/opine ABC transporter permease [K17077]
* artM3 (CM240_1819): Arginine transport ATP-binding protein ArtM [K23060; EC 7.4.2.1]
* CM240_0088: Extracellular ligand-binding receptor [K01999]
* CM240_0087: inner-membrane translocator [K01997]
* CM240_0086: HAAT family amino acid/amide ABC transporter membrane protein 2 [K01998]
* livG (CM240_0084): High-affinity branched-chain amino acid transport ATP-binding protein LivG [K01995]
* braG (CM240_0083): High-affinity branched-chain amino acid transport ATP-binding protein BraG [K01996]
* CM240_0306: NLPA lipoprotein [K02073]
* metQ (CM240_0735): D-methionine-binding lipoprotein MetQ [K02073]
* CM240_0308: ABC transporter permease [K02072]
* CM240_0734: binding-protein-dependent transport system inner membrane protein [K02072]
* metN1 (CM240_0307): Methionine import ATP-binding protein MetN [K02071]
* metN3 (CM240_0733): Methionine import ATP-binding protein MetN [K02071]
* oppA1 (CM240_2115): oligopeptide ABC transporter periplasmic oligopeptide-binding protein [K15580]
* oppA3 (CM240_2116): Oligopeptide-binding protein OppA [K15580]
* oppA5 (CM240_2117): oligopeptide ABC transporter, periplasmic oligopeptide-binding protein [K15580]
* oppB (CM240_2121): Oligopeptide transport system permease protein OppB [K15581]
* oppC (CM240_2120): Oligopeptide transport system permease protein OppC [K15582]
* oppD (CM240_2119): Oligopeptide transport ATP-binding protein OppD [K15583]
* appF3 (CM240_2118): Oligopeptide transport ATP-binding protein AppF [K10823]
* CM240_0043: ABC transporter, substrate-binding protein [K09815]
* CM240_0171: ABC-3 transport family [K09816]
* CM240_0172: ABC transporter related protein [K09817; EC 7.2.2.20]
* CM240_3242: cobalt transport protein CbiN [K02009]
* CM240_0397: cobalamin (vitamin B12) biosynthesis CbiM protein [K02007]
* CM240_1775: Co2+ ABC transporter permease [K02007]
* cbiM (CM240_3241): Cobalt transport protein CbiM [K02007]
* CM240_0398: cobalt ABC transporter permease CbiQ [K02008]
* cbiQ (CM240_3239): cobalt ABC transporter permease CbiQ [K02008]
* CM240_0399: cobalt ABC transporter ATPase [K02006]
* CM240_3240: putative ABC transporter ATP-binding protein MA_0394 [K02006]
* CM240_2089: putative membrane protein [K03523]
* ecfT (CM240_2419): Energy-coupling factor transporter transmembrane protein EcfT [K16785]
* ecfA2 (CM240_2421): Energy-coupling factor transporter ATP-binding protein EcfA 2 [K16786; EC 7.-.-.-]
* ecfA1 (CM240_2420): Energy-coupling factor transporter ATP-binding protein EcfA 1 [K16787; EC 7.-.-.-]
* CM240_2399: Polysaccharide ABC transporter, permease component [K09690]
* CM240_2056: hypothetical protein [K09692]
* CM240_2055: hypothetical protein [K09693; EC 7.5.2.4]
* CM240_2697: hypothetical protein [K09696]
* natA (CM240_2696): ATP-binding transport protein NatA [K09697; EC 7.2.2.4]
* CM240_2860: peptide ABC transporter permease [K19084]
* bceA (CM240_2859): Bacitracin export ATP-binding protein BceA [K19083]
* CM240_1104: hypothetical protein [K09811]
* CM240_2364: hypothetical protein [K09811]
* ftsE1 (CM240_1103): Cell division ATP-binding protein FtsE [K09812]
* ftsE3 (CM240_2365): Cell division ATP-binding protein FtsE [K09812]
* CM240_2752: ABC transporter permease/ATP-binding protein [K14698; EC 7.-.-.-]
* CM240_2753: ABC transporter, permease/ATP-binding protein [K14699; EC 7.-.-.-]
* CM240_3053: hypothetical protein [K18889]
* CM240_3052: hypothetical protein [K18890]
* CM240_1752: ABC transporter, ATP-binding protein [K18887]
* CM240_2611: hypothetical protein [K18887]
* CM240_2706: ABC transporter, ATP-binding/permease protein [K18887]
* CM240_3088: ABC transporter [K18887]
* CM240_1751: ABC transporter, ATP-binding protein [K18888]
* CM240_2610: ABC transporter [K18888]
* CM240_2707: putative ABC transporter ATP-binding protein TM_0288 [K18888]
* CM240_3087: multidrug ABC transporter ATPase [K18888]
* vgaB (CM240_0259): ABC transporter [K18231]
* CM240_3017: hypothetical protein [K18231]

Name of this pathway: ABC transporters - Clostridium bornimense
KEGG pathway clt02010
Class: Environmental Information Processing > Membrane transport

The ATP-binding cassette (ABC) transporters form one of the largest known protein families, and are widespread in bacteria, archaea, and eukaryotes. They couple ATP hydrolysis to active transport of a wide variety of substrates such as ions, sugars, lipids, sterols, peptides, proteins, and drugs. The structure of a prokaryotic ABC transporter usually consists of three components; typically two integral membrane proteins each having six transmembrane segments, two peripheral proteins that bind and hydrolyze ATP, and a periplasmic (or lipoprotein) substrate-binding protein. Many of the genes for the three components form operons as in fact observed in many bacterial and archaeal genomes. On the other hand, in a typical eukaryotic ABC transporter, the membrane spanning protein and the ATP-binding protein are fused, forming a multi-domain protein with the membrane-spanning domain (MSD) and the nucleotide-binding domain (NBD).
